L-asparagine biosynthesis in Streptococcus hillyeri

Class: Amino-acid biosynthesis. Proteins placed by automatic annotation (unreviewed entries).

Sub-pathway: L-asparagine from L-aspartate (ammonia route)
Step 1 of 1: aspartate--ammonia ligase (EC 6.3.1.1). Genes: asnA (EAF07_06435, A0A3L9DSN3)
  L-aspartate + NH4(+) + ATP = L-asparagine + AMP + diphosphate + H(+) [RHEA:11372]
